# Amino sugar and nucleotide sugar metabolism - Alteracholeplasma palmae
KEGG pathway apal00520
Organism: Alteracholeplasma palmae (Prokaryotes > Bacteria > Mycoplasmatota > Acholeplasma)
Projected from a reference pathway through KEGG orthologs, so not all of it need apply to this organism.
Class: Metabolism > Glycan biosynthesis and metabolism

[UDP-GlcNAc biosynthesis, prokaryotes, Fru-6P => UDP-GlcNAc (module M00909, complete in this genome)]
1) D-Fructose 6-phosphate => D-Glucosamine 6-phosphate. L-Glutamine + D-Fructose 6-phosphate <=> L-Glutamate + D-Glucosamine 6-phosphate (R00768, EC 2.6.1.16). Catalysed by glutamine---fructose-6-phosphate transaminase (isomerizing): glmS (BN85411110).
2) D-Glucosamine 6-phosphate <=> alpha-D-Glucosamine 1-phosphate. alpha-D-Glucosamine 1-phosphate <=> D-Glucosamine 6-phosphate (R02060, EC 5.4.2.10). Catalysed by phosphoglucosamine mutase: glmM (BN85405240).
3) alpha-D-Glucosamine 1-phosphate => N-Acetyl-alpha-D-glucosamine 1-phosphate. Acetyl-CoA + alpha-D-Glucosamine 1-phosphate <=> CoA + N-Acetyl-alpha-D-glucosamine 1-phosphate (R05332, EC 2.3.1.157). Catalysed by bifunctional UDP-N-acetylglucosamine pyrophosphorylase / glucosamine-1-phosphate N-acetyltransferase: glmU (BN85405250).
4) N-Acetyl-alpha-D-glucosamine 1-phosphate => UDP-N-acetyl-alpha-D-glucosamine. UTP + N-Acetyl-alpha-D-glucosamine 1-phosphate <=> Diphosphate + UDP-N-acetyl-alpha-D-glucosamine (R00416, EC 2.7.7.23). Catalysed by bifunctional UDP-N-acetylglucosamine pyrophosphorylase / glucosamine-1-phosphate N-acetyltransferase: glmU.

[UDP-Glc biosynthesis, Glc => UDP-Glc (module M00549, partly present)]
1) alpha-D-Glucose => alpha-D-Glucose 6-phosphate. Reaction R01786 or R02189. No gene is listed for this step.
2) alpha-D-Glucose 6-phosphate <=> D-Glucose 1-phosphate. D-Glucose 1-phosphate <=> alpha-D-Glucose 6-phosphate (R00959, EC 5.4.2.2). Catalysed by phosphoglucomutase: pgm (BN85407640).
3) D-Glucose 1-phosphate <=> UDP-glucose. UTP + D-Glucose 1-phosphate <=> Diphosphate + UDP-glucose (R00289, EC 2.7.7.9). Catalysed by UTP--glucose-1-phosphate uridylyltransferase: galU (BN85407730).

[Further reactions]
- D-Fructose 6-phosphate <=> D-Mannose 6-phosphate. D-Mannose 6-phosphate <=> D-Fructose 6-phosphate (R00772, EC 5.3.1.8). Catalysed by mannose-6-phosphate isomerase: manA (BN85403740).
- UDP-glucose <=> UDP-alpha-D-galactose (R00291, EC 5.1.3.2). Catalysed by UDP-glucose 4-epimerase: galE (BN85411850).
- D-Glucosamine 6-phosphate => D-Fructose 6-phosphate. D-Glucosamine 6-phosphate + H2O <=> D-Fructose 6-phosphate + Ammonia (R00765, EC 3.5.99.6). Catalysed by glucosamine-6-phosphate deaminase: nagB (BN85405230).
- UDP-N-acetyl-alpha-D-glucosamine <=> UDP-N-acetyl-D-mannosamine (R00420, EC 5.1.3.14). Catalysed by UDP-N-acetylglucosamine 2-epimerase (non-hydrolysing): BN85411120.
- alpha-D-Glucose 6-phosphate <=> beta-D-Fructose 6-phosphate (R02740, EC 5.3.1.9). Catalysed by glucose-6-phosphate isomerase: pgi (BN85401170).
- alpha-D-Glucose 6-phosphate <=> D-Fructose 6-phosphate (R13199, EC 5.3.1.9). Catalysed by glucose-6-phosphate isomerase: pgi.
- 1,4-beta-D-Xylan => D-Xylose. D-Xylose + 1,4-beta-D-Xylan <=> 1,4-beta-D-Xylan + H2O (R01433, EC 3.2.1.37). Catalysed by xylan 1,4-beta-xylosidase: xynB (BN85406440).

[Modules complete in this genome]
- UDP-GlcNAc biosynthesis, prokaryotes, Fru-6P => UDP-GlcNAc (M00909)
